Cell cycle organisation > mitosis and meiosis > meiotic recombination > meiotic double strand break initiation > accessory protein (PRD2/MEI4)
Brachypodium distachyon, MapMan bin assignment (PLAZA 5.0)

Identifier: 13.3.5.2.3
Parent bin: Cell cycle organisation > mitosis and meiosis > meiotic recombination > meiotic double strand break initiation

Genes assigned to this bin (1):
- LOC100846020 (protein MULTIPOLAR SPINDLE 1)
